PpGpp biosynthesis in Leucobacter komagatae

Class: Purine metabolism. Proteins placed by automatic annotation (unreviewed entries).

Sub-pathway: ppGpp from GTP
Step 1 of 2: GTP diphosphokinase (EC 2.7.6.5). Genes: SD72_06095 (A0A0D0IPX3), FB468_0681 (A0A542Y3L9)
  GTP + ATP = guanosine 3'-diphosphate 5'-triphosphate + AMP [RHEA:22088]
